Cofactor and Prosthetic Group Biosynthesis in Herbiconiux solani NBRC 106740
Subsystem of EMBL GEMs Herbiconiux solani NBRC 106740, a genome-scale metabolic model of Herbiconiux solani NBRC 106740. It holds 111 reactions and 91 genes.
The model file names no subsystems; reactions are grouped by the subsystem or pathway that their identifiers have in BiGG, VMH, KEGG or MetaCyc, so a group may be only a fragment of its pathway.

- 4-amino-4-deoxychorismate => 4-Aminobenzoate + H+ + Pyruvate in the cytosol. 4-aminobenzoate synthase (EC 4.1.3.38), encoded by WP_066039104.1 or WP_084361580.1.
- 4-Aminobenzoate + 6-hydroxymethyl-dihydropterin pyrophosphate => Dihydropteroate + Diphosphate in the cytosol. Dihydropteroate synthase (EC 2.5.1.15), encoded by WP_066039062.1 or WP_066041344.1.
- ATP + Dihydropteroate + L-Glutamate => ADP + 7,8-Dihydrofolate + H+ + Phosphate in the cytosol. Dihydrofolate synthase (EC 6.3.2.17), encoded by WP_084361235.1.
- 7,8-Dihydrofolate + H+ + Nicotinamide adenine dinucleotide phosphate - reduced <=> Nicotinamide adenine dinucleotide phosphate + 5,6,7,8-Tetrahydrofolate in the cytosol. Dihydrofolate reductase (EC 1.5.1.3), encoded by WP_066038854.1 or WP_066041242.1.
- Glyceraldehyde 3-phosphate + H+ + Pyruvate => CO2 + 1-deoxy-D-xylulose 5-phosphate in the cytosol. 1-deoxy-D-xylulose 5-phosphate synthase (EC 2.2.1.7), encoded by WP_084361188.1.
- 1-deoxy-D-xylulose 5-phosphate + H+ + Nicotinamide adenine dinucleotide phosphate - reduced => 2-C-methyl-D-erythritol 4-phosphate + Nicotinamide adenine dinucleotide phosphate in the cytosol. 1-deoxy-D-xylulose reductoisomerase (EC 1.1.1.267), encoded by WP_066039041.1.
- 2-C-methyl-D-erythritol 4-phosphate + CTP + H+ => 4-(cytidine 5'-diphospho)-2-C-methyl-D-erythritol + Diphosphate in the cytosol. 2-C-methyl-D-erythritol 4-phosphate cytidylyltransferase (EC 2.7.7.60), no gene assigned.
- 4-(cytidine 5'-diphospho)-2-C-methyl-D-erythritol + ATP => 2-phospho-4-(cytidine 5'-diphospho)-2-C-methyl-D-erythritol + ADP + H+ in the cytosol. 4-(cytidine 5'-diphospho)-2-C-methyl-D-erythritol kinase (EC 2.7.1.148), encoded by WP_066042553.1.
- 2-phospho-4-(cytidine 5'-diphospho)-2-C-methyl-D-erythritol => 2-C-methyl-D-erythritol 2,4-cyclodiphosphate + CMP in the cytosol. 2-C-methyl-D-erythritol 2,4-cyclodiphosphate synthase (EC 4.6.1.12), encoded by WP_066040919.1.
- 2-C-methyl-D-erythritol 2,4-cyclodiphosphate + Nicotinamide adenine dinucleotide - reduced => 1-hydroxy-2-methyl-2-(E)-butenyl 4-diphosphate + H2O + Nicotinamide adenine dinucleotide in the cytosol. 2C-methyl-D-erythritol 2,4 cyclodiphosphate dehydratase, encoded by WP_066039039.1.
- H+ + 1-hydroxy-2-methyl-2-(E)-butenyl 4-diphosphate + Nicotinamide adenine dinucleotide - reduced => Dimethylallyl diphosphate + H2O + Nicotinamide adenine dinucleotide in the cytosol. 1-hydroxy-2-methyl-2-(E)-butenyl 4-diphosphate reductase (dmpp) (EC 1.17.1.2), encoded by WP_066038771.1 or WP_066040773.1.
- Dimethylallyl diphosphate + Isopentenyl diphosphate => Geranyl diphosphate + Diphosphate in the cytosol. Dimethylallyltranstransferase (EC 2.5.1.1), encoded by WP_066038995.1 or WP_066039439.1 or WP_084361418.1.
- Geranyl diphosphate + Isopentenyl diphosphate => Farnesyl diphosphate + Diphosphate in the cytosol. Geranyltranstransferase (EC 2.5.1.10), encoded by WP_066039439.1 or WP_066040437.1 or WP_084361418.1.
- Farnesyl diphosphate + 5 Isopentenyl diphosphate => All-trans-Octaprenyl diphosphate + 5 Diphosphate in the cytosol. Octaprenyl pyrophosphate synthase (EC 2.5.1.90), encoded by WP_066039439.1.
- 1,4-Dihydroxy-2-naphthoate + All-trans-Octaprenyl diphosphate => 2-Demethylmenaquinone 8 + CO2 + H+ + Diphosphate in the cytosol. 1,4-dihydroxy-2-naphthoate octaprenyltransferase, encoded by WP_084361336.1.
- 2-Demethylmenaquinone 8 + S-Adenosyl-L-methionine => S-Adenosyl-L-homocysteine + H+ + Menaquinone 8 in the cytosol. S-adenosylmethione:2-demethylmenaquinone methyltransferase, encoded by WP_066043414.1.
- L-Aspartate + Menaquinone 8 => H+ + Iminoaspartate + Menaquinol 8 in the cytosol. L-aspartate oxidase, encoded by WP_084361407.1.
- Dihydroxyacetone phosphate + Iminoaspartate => 2 H2O + Phosphate + Quinolinate in the cytosol. Quinolinate synthase (EC 2.5.1.72), encoded by WP_066039795.1.
- 2 H+ + 5-Phospho-alpha-D-ribose 1-diphosphate + Quinolinate => CO2 + Nicotinate D-ribonucleotide + Diphosphate in the cytosol. Nicotinate-nucleotide diphosphorylase (carboxylating) (EC 2.4.2.19), encoded by WP_066039793.1.
- Isopentenyl diphosphate <=> Dimethylallyl diphosphate in the cytosol. Isopentenyl-diphosphate D-isomerase (EC 5.3.3.2), encoded by WP_066038834.1 or WP_066039849.1.
- H+ + 1-hydroxy-2-methyl-2-(E)-butenyl 4-diphosphate + Nicotinamide adenine dinucleotide - reduced => H2O + Isopentenyl diphosphate + Nicotinamide adenine dinucleotide in the cytosol. 1-hydroxy-2-methyl-2-(E)-butenyl 4-diphosphate reductase (ipdp) (EC 1.17.1.2), encoded by WP_066038771.1 or WP_066040773.1.
- 1-deoxy-D-xylulose 5-phosphate + Nicotinamide adenine dinucleotide + O-Phospho-4-hydroxy-L-threonine => CO2 + H+ + 2 H2O + Nicotinamide adenine dinucleotide - reduced + Pyridoxine 5'-phosphate + Phosphate in the cytosol. Pyridoxine 5'-phosphate synthase, no gene assigned.
- O2 + Pyridoxine 5'-phosphate => Hydrogen peroxide + Pyridoxal 5'-phosphate in the cytosol. Pyridoxine 5'-phosphate oxidase (EC 1.4.3.5), encoded by WP_084361527.1.
- L-Alanine + Pyridoxal 5'-phosphate => Pyridoxamine 5'-phosphate + Pyruvate in the cytosol. Alanine transaminase, no gene assigned.
- H2O + Pyridoxamine 5'-phosphate => Phosphate + Pyridoxamine in the cytosol. Hypothetical enyme (EC 3.1.3.74), encoded by WP_066039798.1.
- H2O + O2 + Pyridoxamine 5'-phosphate => Hydrogen peroxide + Ammonium + Pyridoxal 5'-phosphate in the cytosol. Pyridoxamine 5'-phosphate oxidase (EC 1.4.3.5), encoded by WP_084361527.1.
- H2O + Pyridoxal 5'-phosphate => Phosphate + Pyridoxal in the cytosol. Pyridoxal 5-phosphate phosphatase (EC 3.1.3.74), encoded by WP_066039798.1.
- ATP + Pyridoxal => ADP + H+ + Pyridoxal 5'-phosphate in the cytosol. Pyridoxal kinase (EC 2.7.1.35), no gene assigned.
- H2O + Pyridoxine 5'-phosphate => Phosphate + Pyridoxine in the cytosol. Pyridoxine 5-phosphate phosphatase (EC 3.1.3.74), encoded by WP_066039798.1.
- L-Aspartate + Ubiquinone-8 => H+ + Iminoaspartate + Ubiquinol-8 in the cytosol. L-aspartate oxidase, encoded by WP_084361407.1.
- L-Aspartate + Fumarate => H+ + Iminoaspartate + Succinate in the cytosol. L-aspartate oxidase (EC 1.5.99), encoded by WP_084361407.1.
- L-Aspartate + O2 => H+ + Hydrogen peroxide + Iminoaspartate in the cytosol. L-aspartate oxidase (EC 1.4.3.16), encoded by WP_084361407.1.
- GTP + H2O => Cyclic pyranopterin monophosphate + Diphosphate in the cytosol. Cyclic pyranopterin monophosphate synthase (EC 4.1.99.18), encoded by (WP_066040516.1 and WP_066040793.1) or (WP_066040516.1 and WP_066043912.1).
- Cyclic pyranopterin monophosphate + Cu2+ + 2 MoaD Protein with thiocarboxylate => 5 H+ + 2 MoaD Protein with carboxylate + Molybdopterin in the cytosol. Molybdopterin synthase, no gene assigned.
- ATP + H+ + MoaD Protein with carboxylate => MoaD Protein with bound AMP + Diphosphate in the cytosol. Molybdopterin synthase sulfurylase, encoded by WP_066040510.1.
- IscS with bound sulfur + MoaD Protein with bound AMP + Nicotinamide adenine dinucleotide - reduced => AMP + IscS sulfur acceptor protein + MoaD Protein with thiocarboxylate + Nicotinamide adenine dinucleotide in the cytosol. MoaD sulfuration (nadh, assumed), no gene assigned.
- L-Cysteine + IscS sulfur acceptor protein => L-Alanine + IscS with bound sulfur in the cytosol. ISC Cysteine desulfuration, encoded by WP_066039792.1.
- ATP + H+ + Molybdopterin => Adenylated molybdopterin + Diphosphate in the cytosol. Molybdopterin adenylyltransferase (EC 2.7.7.75), encoded by WP_084361495.1.
- Molybdenum cofactor + Adenylated molybdopterin => AMP + Bis-molybdenum cofactor + Cu2+ in the cytosol. Bis-molybdenum cofactor synthase, encoded by WP_066038570.1 or WP_066040514.1.
- Bis-molybdenum cofactor + GTP + H+ => Bis-molybdopterin mono-guanine dinucleotide + Diphosphate in the cytosol. Bis-molybdopterin guanine dinucleotide synthase (single GDP), no gene assigned.
- Bis-molybdopterin mono-guanine dinucleotide + GTP + H+ => Bis-molybdopterin guanine dinucleotide + Diphosphate in the cytosol. Bis-molybdopterin guanine dinucleotide synthase, no gene assigned.
- 2 H+ + Molybdate + Adenylated molybdopterin => AMP + Cu2+ + H2O + Molybdenum cofactor in the cytosol. Molybdenum cofactor synthase, encoded by WP_066038570.1 or WP_066040514.1.
- D-Ribulose 5-phosphate => 3,4-dihydroxy-2-butanone 4-phosphate + Formate + H+ in the cytosol. 3,4-Dihydroxy-2-butanone-4-phosphate synthase (EC 4.1.99.12), encoded by WP_066043475.1.
- 4-(1-D-Ribitylamino)-5-aminouracil + 3,4-dihydroxy-2-butanone 4-phosphate => 6,7-Dimethyl-8-(1-D-ribityl)lumazine + 2 H2O + Phosphate in the cytosol. Riboflavin synthase (EC 2.5.1.78), encoded by WP_066041600.1 and WP_066043462.1.
- 2 6,7-Dimethyl-8-(1-D-ribityl)lumazine => 4-(1-D-Ribitylamino)-5-aminouracil + Riboflavin in the cytosol. Riboflavin synthase (EC 2.5.1.9), encoded by WP_066041600.1 and WP_066043462.1.
- ATP + Riboflavin => ADP + FMN + H+ in the cytosol. Riboflavin kinase (EC 2.7.1.26), encoded by WP_066038551.1 or WP_084361247.1.
- ATP + FMN + H+ => Flavin adenine dinucleotide oxidized + Diphosphate in the cytosol. FMN adenylyltransferase (EC 2.7.7.2), encoded by WP_066038551.1.
- FMN + H+ + Nicotinamide adenine dinucleotide - reduced => Reduced FMN + Nicotinamide adenine dinucleotide in the cytosol. FMN reductase (EC 1.5.1.42), encoded by WP_066038578.1 or WP_066041523.1 or WP_066043302.1.
- FMN + H+ + Nicotinamide adenine dinucleotide phosphate - reduced => Reduced FMN + Nicotinamide adenine dinucleotide phosphate in the cytosol. FMN reductase (EC 1.5.1.39), encoded by WP_066038578.1 or WP_066043302.1.
- D-Erythrose 4-phosphate + H2O + Nicotinamide adenine dinucleotide <=> 4-Phospho-D-erythronate + 2 H+ + Nicotinamide adenine dinucleotide - reduced in the cytosol. Erythrose 4-phosphate dehydrogenase (EC 1.2.1.72), no gene assigned.
- 4-Phospho-D-erythronate + Nicotinamide adenine dinucleotide <=> H+ + Nicotinamide adenine dinucleotide - reduced + 2-Oxo-3-hydroxy-4-phosphobutanoate in the cytosol. Erythronate 4-phosphate (4per) dehydrogenase (EC 1.1.1.290), encoded by WP_066041487.1.
- L-Glutamate + 2-Oxo-3-hydroxy-4-phosphobutanoate <=> 2-Oxoglutarate + O-Phospho-4-hydroxy-L-threonine in the cytosol. O-Phospho-4-hydroxy-L-threonine:2-oxoglutarate aminotransferase (EC 2.6.1.52), encoded by WP_066041535.1.
- 2-Oxoglutarate + H+ + Thiamine diphosphate => CO2 + Succinate semialdehyde-thiamin diphosphate anion in the cytosol. 2-oxoglutarate decarboxylase (EC 4.1.1.71), encoded by WP_066043666.1.
- Isochorismate + Succinate semialdehyde-thiamin diphosphate anion => 2-Succinyl-6-hydroxy-2,4-cyclohexadiene-1-carboxylate + Pyruvate + Thiamine diphosphate in the cytosol. 2-succinyl-6-hydroxy-2,4-cyclohexadiene 1-carboxylate synthase, encoded by WP_066043666.1.
- 2-Succinyl-6-hydroxy-2,4-cyclohexadiene-1-carboxylate => H2O + O-Succinylbenzoate in the cytosol. O-succinylbenzoate-CoA synthase (EC 4.2.1.113), encoded by WP_066039611.1 or WP_066043695.1.
- ATP + Coenzyme A + O-Succinylbenzoate => AMP + Diphosphate + O-Succinylbenzoyl-CoA in the cytosol. O-succinylbenzoate-CoA ligase (EC 6.2.1.26), encoded by WP_066043698.1.
- O-Succinylbenzoyl-CoA => Coenzyme A + 1,4-Dihydroxy-2-naphthoate in the cytosol. Naphthoate synthase (EC 4.1.3.36), encoded by WP_066043655.1.
- H2O + Thiamine diphosphate => H+ + Phosphate + Thiamin monophosphate in the cytosol. Thiamin pyrophosphatase (EC 3.6.1.15), encoded by WP_066038834.1.
- ATP + Thiamin monophosphate => ADP + Thiamine diphosphate in the cytosol. Thiamine-phosphate kinase (EC 2.7.4.16), encoded by WP_066040624.1.
- H2O + O-Phospho-4-hydroxy-L-threonine => 4-Hydroxy-L-threonine + Phosphate in the cytosol. 4-Hydroxy-L-threonine synthase (EC 4.2.3.1), encoded by WP_066040728.1.
- 4-Hydroxy-L-threonine + ATP => ADP + H+ + O-Phospho-4-hydroxy-L-threonine in the cytosol. 4-Hydroxy-L-threonine kinase (EC 2.7.1), no gene assigned.
- ATP + GDP => AMP + H+ + Guanosine 3',5'-bis(diphosphate) in the cytosol. GDP diphosphokinase (EC 2.7.6.5), no gene assigned.
- H2O + Guanosine 3',5'-bis(diphosphate) => GDP + Diphosphate in the cytosol. Guanosine-3',5'-bis(diphosphate) 3'-diphosphatase (EC 3.1.7.2), encoded by WP_066040498.1.
- Oxidized glutathione + H+ + Nicotinamide adenine dinucleotide phosphate - reduced <=> 2 Reduced glutathione + Nicotinamide adenine dinucleotide phosphate in the cytosol. Glutathione oxidoreductase (EC 1.8.1.7), no gene assigned.
- GTP + H2O => 2-Amino-4-hydroxy-6-(erythro-1,2,3-trihydroxypropyl)dihydropteridine triphosphate + Formate + H+ in the cytosol. GTP cyclohydrolase I (EC 3.5.4.16), encoded by WP_066041346.1.
- 2-Amino-4-hydroxy-6-(erythro-1,2,3-trihydroxypropyl)dihydropteridine triphosphate + H2O => Dihydroneopterin monophosphate + H+ + Diphosphate in the cytosol. Dihydroneopterin triphosphate pyrophosphatase (EC 3.6.1.67), encoded by WP_066040957.1 or WP_066041767.1.
- Dihydroneopterin monophosphate + H2O => Dihydroneopterin + Phosphate in the cytosol. Dihydroneopterin monophosphate dephosphorylase (EC 3.6.1.-), encoded by WP_066041387.1 or WP_066041767.1.
- Dihydroneopterin <=> 6-hydroxymethyl dihydropterin + Glycolaldehyde in the cytosol. Dihydroneopterin aldolase reversible (EC 4.1.2.25), encoded by WP_084361569.1.
- 6-hydroxymethyl dihydropterin + ATP => 6-hydroxymethyl-dihydropterin pyrophosphate + AMP + H+ in the cytosol. 6-hydroxymethyl-dihydropterin pyrophosphokinase (EC 2.7.6.3), encoded by WP_066041342.1.
- GTP + 3 H2O => 2,5-Diamino-6-(ribosylamino)-4-(3H)-pyrimidinone 5'-phosphate + Formate + 2 H+ + Diphosphate in the cytosol. GTP cyclohydrolase II (25drapp) (EC 3.5.4.25), no gene assigned.
- 2,5-Diamino-6-(ribosylamino)-4-(3H)-pyrimidinone 5'-phosphate + H+ + H2O => 5-Amino-6-(5'-phosphoribosylamino)uracil + Ammonium in the cytosol. Diaminohydroxyphosphoribosylaminopryrimidine deaminase (25drapp) (EC 3.5.4.26), encoded by WP_066041602.1.
- 5-Amino-6-(5'-phosphoribosylamino)uracil + H+ + Nicotinamide adenine dinucleotide phosphate - reduced => 5-Amino-6-(5'-phosphoribitylamino)uracil + Nicotinamide adenine dinucleotide phosphate in the cytosol. 5-amino-6-(5-phosphoribosylamino)uracil reductase (EC 1.1.1.193), encoded by WP_066039063.1.
- 5-Amino-6-(5'-phosphoribitylamino)uracil + H2O => 4-(1-D-Ribitylamino)-5-aminouracil + Phosphate in the cytosol. Pyrimidine phosphatase (EC 3.1.3.-), no gene assigned.
- ATP + GTP => AMP + Guanosine 3'-diphosphate 5'-triphosphate + H+ in the cytosol. GTP diphosphokinase (EC 2.7.6.5), encoded by WP_066038716.1.
- Guanosine 3'-diphosphate 5'-triphosphate + H2O => GTP + Diphosphate in the cytosol. Guanosine 3'-diphosphate 5'-triphosphate 3'-diphosphatase (EC 3.1.7.2), encoded by WP_066040498.1.
- Chorismate <=> Isochorismate in the cytosol. Isochorismate synthase (EC 5.4.4.2), encoded by WP_066039441.1.
- H2O + Isochorismate => 2,3-Dihydro-2,3-dihydroxybenzoate + Pyruvate in the cytosol. Isochorismatase (EC 3.3.2.1), no gene assigned.
- 2,3-Dihydro-2,3-dihydroxybenzoate + Nicotinamide adenine dinucleotide <=> 2,3-Dihydroxybenzoate + H+ + Nicotinamide adenine dinucleotide - reduced in the cytosol. 2,3-dihydro-2,3-dihydroxybenzoate dehydrogenase (EC 1.3.1.28), encoded by WP_066043905.1.
- 2,3-Dihydroxybenzoate + ATP + H+ => (2,3-Dihydroxybenzoyl)adenylate + Diphosphate in the cytosol. 2,3-dihydroxybenzoate adenylate synthase (EC 2.7.7.58), no gene assigned.
- 3 (2,3-Dihydroxybenzoyl)adenylate + 3 L-seryl-AMP => 6 AMP + Enterochelin + 9 H+ in the cytosol. Enterochelin synthase, encoded by WP_066041425.1.
- 2,3-Dihydroxybenzoate + ATP => (2,3-Dihydroxybenzoyl)adenylate + Diphosphate in the cytosol. 2,3-dihydroxybenzoate adenylate synthase (EC 2.7.7.58), no gene assigned.
- 3-Methyl-2-oxobutanoate + H2O + 5,10-Methylenetetrahydrofolate => 2-Dehydropantoate + 5,6,7,8-Tetrahydrofolate in the cytosol. 3-methyl-2-oxobutanoate hydroxymethyltransferase (EC 2.1.2.11), encoded by WP_066038627.1.
- 2-Dehydropantoate + H+ + Nicotinamide adenine dinucleotide phosphate - reduced => Nicotinamide adenine dinucleotide phosphate + (R)-Pantoate in the cytosol. 2-dehydropantoate 2-reductase (EC 1.1.1.169), encoded by WP_066039686.1 or WP_066042001.1.
- Beta-Alanine + ATP + (R)-Pantoate => AMP + H+ + (R)-Pantothenate + Diphosphate in the cytosol. Pantothenate synthase (EC 6.3.2.1), encoded by WP_066041331.1.
- ATP + (R)-Pantothenate => D-4'-Phosphopantothenate + ADP + H+ in the cytosol. Pantothenate kinase (EC 2.7.1.33), encoded by WP_066041110.1.
- D-4'-Phosphopantothenate + CTP + L-Cysteine => N-((R)-4-Phosphopantothenoyl)-L-cysteine + CMP + H+ + Diphosphate in the cytosol. Phosphopantothenate-cysteine ligase (EC 6.3.2.5), encoded by WP_066038742.1.
- N-((R)-4-Phosphopantothenoyl)-L-cysteine + H+ => CO2 + Pantetheine 4'-phosphate in the cytosol. Phosphopantothenoylcysteine decarboxylase (EC 4.1.1.36), encoded by WP_066038742.1.
- ATP + H+ + Pantetheine 4'-phosphate => Dephospho-CoA + Diphosphate in the cytosol. Pantetheine-phosphate adenylyltransferase (EC 2.7.7.3), encoded by WP_066040615.1.
- ATP + Dephospho-CoA => ADP + Coenzyme A + H+ in the cytosol. Dephospho-CoA kinase (EC 2.7.1.24), encoded by WP_066038772.1.
- H2O + Nicotinamide adenine dinucleotide => AMP + 2 H+ + NMN in the cytosol. NAD diphosphatase (EC 3.6.1.9), encoded by WP_066040343.1 or WP_066042707.1.
- H2O + NMN => H+ + Nicotinamide + Alpha-D-Ribose 5-phosphate in the cytosol. NMN nucleosidase (EC 3.2.2.14), no gene assigned.
- H2O + Nicotinamide => Nicotinate + Ammonium in the cytosol. Nicotinamidase (EC 3.5.1.19), encoded by WP_066041273.1 or WP_066043450.1.
- ATP + Nicotinamide adenine dinucleotide => ADP + H+ + Nicotinamide adenine dinucleotide phosphate in the cytosol. NAD kinase (EC 2.7.1.23), encoded by WP_066043232.1.
- ATP + Deamino-NAD+ + Ammonium => AMP + H+ + Nicotinamide adenine dinucleotide + Diphosphate in the cytosol. NAD synthase (nh3) (EC 6.3.1.5), encoded by WP_066038629.1.
- ATP + N Ribosylnicotinamide C11H15N2O5 => ADP + H+ + NMN in the cytosol. Ribosylnicotinamide kinase (EC 2.7.1.22), encoded by WP_066042267.1.
- ATP + H+ + L-Serine <=> Diphosphate + L-seryl-AMP in the cytosol. (L-seryl)adenylate synthase, no gene assigned.
- ATP + Thiamin => ADP + H+ + Thiamin monophosphate in the cytosol. Thiamine kinase (EC 2.7.1.89), no gene assigned.
- Coproporphyrinogen III + 2 H+ + O2 => 2 CO2 + 2 H2O + Protoporphyrinogen IX in the cytosol. Coproporphyrinogen oxidase (O2 required) (EC 1.3.3.3), encoded by WP_066042904.1.
- 1.5 O2 + Protoporphyrinogen IX => 3 H2O + Protoporphyrin in the cytosol. Protoporphyrinogen oxidase (aerobic) (EC 1.3.3.4), encoded by WP_066040141.1 or WP_084361446.1.
- Fe2+ + Protoporphyrin => 2 H+ + Protoheme in the cytosol. Ferrochelatase (EC 4.99.1.1), encoded by WP_066039969.1.
- L-Glutamate 1-semialdehyde <=> 5-Amino-4-oxopentanoate in the cytosol. Glutamate-1-semialdehyde aminotransferase (EC 5.4.3.8), encoded by WP_066039987.1.
- 2 5-Amino-4-oxopentanoate => H+ + 2 H2O + Porphobilinogen in the cytosol. Porphobilinogen synthase (EC 4.2.1.24), encoded by WP_066039985.1.
- H2O + 4 Porphobilinogen => Hydroxymethylbilane + 4 Ammonium in the cytosol. Hydroxymethylbilane synthase (EC 4.3.1.8), encoded by WP_066039971.1.
- Hydroxymethylbilane => H2O + Uroporphyrinogen III in the cytosol. Uroporphyrinogen-III synthase (EC 4.2.1.75), encoded by WP_066039973.1.
- 2 S-Adenosyl-L-methionine + Uroporphyrinogen III => 2 S-Adenosyl-L-homocysteine + Dihydrosirohydrochlorin + H+ in the cytosol. Uroporphyrinogen methyltransferase (EC 2.1.1.107), encoded by WP_066042549.1.
- Dihydrosirohydrochlorin + Nicotinamide adenine dinucleotide => H+ + Nicotinamide adenine dinucleotide - reduced + Sirohydrochlorin in the cytosol. Sirohydrochlorin dehydrogenase (NAD) (EC 1.3.1.76), encoded by WP_066042549.1.
- Fe2+ + Sirohydrochlorin => 3 H+ + Siroheme in the cytosol. Sirohydrochlorin ferrochelatase (EC 4.99.1.4), encoded by WP_066042549.1.
- Dihydrosirohydrochlorin + Nicotinamide adenine dinucleotide => H+ + Nicotinamide adenine dinucleotide - reduced + Sirohydrochlorin 2 in the cytosol. SHCHD3, encoded by WP_066042549.1.
- 4 H+ + Uroporphyrinogen III => 4 CO2 + Coproporphyrinogen III in the cytosol. Uroporphyrinogen decarboxylase (uroporphyrinogen III) (EC 4.1.1.37), encoded by WP_066039959.1.
- L-Glutamyl-tRNA(Glu) + H+ + Nicotinamide adenine dinucleotide phosphate - reduced => L-Glutamate 1-semialdehyde + Nicotinamide adenine dinucleotide phosphate + TRNA (Glu) in the cytosol. Glutamyl-tRNA reductase (EC 1.2.1.70), encoded by WP_084361430.1.
- ATP + L-Glutamate + TRNA (Glu) => AMP + L-Glutamyl-tRNA(Glu) + Diphosphate in the cytosol. Glutamyl-tRNA synthetase (EC 6.1.1.24), no gene assigned.

Genes: WP_066040728.1, WP_066039104.1, WP_084361580.1, WP_066043414.1, WP_066039063.1, WP_084361407.1, WP_066038570.1, WP_066040514.1, WP_066042553.1, WP_066040516.1, WP_066040793.1, WP_066043912.1, WP_066042904.1, WP_066043475.1, WP_066043905.1, WP_066038854.1, WP_066041242.1, WP_084361235.1, WP_084361336.1, WP_084361569.1, WP_066041602.1, WP_066039062.1, WP_066041344.1, WP_066038995.1, WP_066039439.1, WP_084361418.1, WP_066038771.1, WP_066040773.1, WP_066041387.1, WP_066041767.1, WP_066040957.1, WP_066038772.1, WP_066039686.1, WP_066042001.1, WP_066039041.1, WP_084361188.1, WP_066041425.1, WP_066039969.1, WP_066038551.1, WP_066038578.1, WP_066041523.1, WP_066043302.1, WP_066039987.1, WP_066040498.1, WP_084361430.1, WP_066040437.1, WP_066041346.1, WP_066038716.1, WP_066039971.1, WP_066041342.1, WP_066039798.1, WP_066039441.1, WP_066039792.1, WP_066038834.1, WP_066039849.1, WP_066039039.1, WP_066040919.1, WP_066038627.1, WP_084361495.1, WP_066040510.1, WP_066040343.1, WP_066042707.1, WP_066043232.1, WP_066038629.1, WP_066041273.1, WP_066043450.1, WP_066039793.1, WP_066043655.1, WP_066041535.1, WP_066043666.1, WP_066041331.1, WP_084361527.1, WP_066041487.1, WP_066041110.1, WP_066039985.1, WP_066038742.1, WP_066040141.1, WP_084361446.1, WP_066040615.1, WP_066039795.1, WP_084361247.1, WP_066041600.1, WP_066043462.1, WP_066042267.1, WP_066042549.1, WP_066043698.1, WP_066039611.1, WP_066043695.1, WP_066040624.1, WP_066039973.1, WP_066039959.1